Pyridoxal 5'-phosphate salvage in Pseudomonas mangrovi

Class: Cofactor metabolism. Proteins placed by automatic annotation (unreviewed entries).

Sub-pathway: pyridoxal 5'-phosphate from pyridoxine 5'-phosphate
Step 1 of 1: pyridoxal 5'-phosphate synthase (EC 1.4.3.5). Genes: pdxH (DBO85_03370, A0A2T5PDB3)
  pyridoxine 5'-phosphate + O2 = pyridoxal 5'-phosphate + H2O2 [RHEA:15149]
  pyridoxamine 5'-phosphate + O2 + H2O = pyridoxal 5'-phosphate + H2O2 + NH4(+) [RHEA:15817]
